DTTP biosynthesis in Friedmanniella luteola

Class: Pyrimidine metabolism. Proteins placed by automatic annotation (unreviewed entries).

Member: thymidylate synthase (EC 2.1.1.45). Genes: thyA (SAMN04488543_3233, A0A1H1YAA2)
  dUMP + (6R)-5,10-methylene-5,6,7,8-tetrahydrofolate = 7,8-dihydrofolate + dTMP [RHEA:12104]
